L-serine biosynthesis in Flavobacterium cucumis

Class: Amino-acid biosynthesis. Proteins placed by automatic annotation (unreviewed entries).

Sub-pathway: L-serine from 3-phospho-D-glycerate
Step 2 of 3: phosphoserine transaminase (EC 2.6.1.52). Genes: serC (SAMN05443547_1864, A0A1M7ZXG1)
  O-phospho-L-serine + 2-oxoglutarate = 3-phosphooxypyruvate + L-glutamate [RHEA:14329]
  4-(phosphooxy)-L-threonine + 2-oxoglutarate = (R)-3-hydroxy-2-oxo-4-phosphooxybutanoate + L-glutamate [RHEA:16573]
Step 3 of 3: phosphoserine phosphatase (EC 3.1.3.3). Genes: SAMN05443547_2284 (A0A1M7ZYG8)
  O-phospho-D-serine + H2O = D-serine + phosphate [RHEA:24873]
  O-phospho-L-serine + H2O = L-serine + phosphate [RHEA:21208]
